Organism: Paenibacillus zeisoli. Proteins placed by automatic annotation (unreviewed entries).

Member: galactokinase (EC 2.7.1.6). Genes: galK (EJP77_16965, A0A3S1BQU4)
  alpha-D-galactose + ATP = alpha-D-galactose 1-phosphate + ADP + H(+) [RHEA:13553]
Member: UDP-glucose--hexose-1-phosphate uridylyltransferase (EC 2.7.7.12). Genes: galT (EJP77_16955, A0A3S1BQX4)
  alpha-D-galactose 1-phosphate + UDP-alpha-D-glucose = alpha-D-glucose 1-phosphate + UDP-alpha-D-galactose [RHEA:13989]
Member: UDP-glucose 4-epimerase (EC 5.1.3.2). Genes: galE (EJP77_16960, A0A3S1JLN7)
  UDP-alpha-D-glucose = UDP-alpha-D-galactose [RHEA:22168]

Pathway: galactose metabolism (carbohydrate metabolism) in Paenibacillus zeisoli.
